Starch and sucrose metabolism in Ilumatobacter coccineus YM16 304
Subsystem of EMBL GEMs Ilumatobacter coccineus YM16 304, a genome-scale metabolic model of Ilumatobacter coccineus YM16 304. It holds 3 reactions and 3 genes.
The model file names no subsystems; reactions are grouped by the subsystem or pathway that their identifiers have in BiGG, VMH, KEGG or MetaCyc, so a group may be only a fragment of its pathway.

1. Beta-glucosidase (BGLA), EC 3.2.1.74
   H2O + Cellobiose -> 2 D-Glucose  (cytosol)
   Genes: WP_051071496.1

2. Alpha glucosidase (MALT), EC 3.2.1.20
   H2O + Maltose -> 2 D-Glucose  (cytosol)
   Genes: WP_041298431.1

3. Maltose phosphorylase (MPL), EC 2.4.1.8
   Maltose + Phosphate -> D-Glucose + Beta D Glucose 1 phosphate  (cytosol)
   Genes: WP_083908266.1

Genes: WP_051071496.1, WP_041298431.1, WP_083908266.1